Pathway: Other glycan degradation - Vibrio harveyi
KEGG pathway vhr00511
Organism: Vibrio harveyi (Prokaryotes > Bacteria > other Gammaproteobacteria > Vibrio)
Genes are placed on KEGG's reference pathway by orthology. The organism may not use every step.
Class: Metabolism > Glycan biosynthesis and metabolism

## Genes
- AL538_05915: beta-galactosidase subunit alpha [K12111; EC 3.2.1.23]
- AL538_05920: beta-galactosidase subunit beta [K12112]
- AL538_13335: beta-N-acetylhexosaminidase [K12373; EC 3.2.1.52]
- AL538_06335: beta-hexosaminidase [K12373; EC 3.2.1.52]
- AL538_26610: beta-N-acetylhexosaminidase [K12373; EC 3.2.1.52]
- AL538_21700: beta-mannosidase [K01192; EC 3.2.1.25]
